EMBL GEMs Paraburkholderia phymatum STM815: Anaplerotic Reactions
Organism: Paraburkholderia phymatum STM815
7 reactions and 9 genes.
The model file names no subsystems; reactions are grouped by the subsystem or pathway that their identifiers have in BiGG, VMH, KEGG or MetaCyc, so a group may be only a fragment of its pathway.

- Isocitrate → Glyoxylate + Succinate in the cytosol. Isocitrate lyase (EC 4.1.3.1), encoded by WP_012400764.1.
- Acetyl-CoA + Glyoxylate + H2O → CoA + H+ + L-Malate in the cytosol. Malate synthase (EC 2.3.3.9), encoded by WP_012405797.1.
- L-Malate + NADP+ → CO2 + NADPH + Pyruvate in the cytosol. Malic enzyme (NADP) (EC 1.1.1.40), encoded by WP_012402220.1.
- H2O + Diphosphate → H+ + 2 Phosphate in the cytosol. Inorganic diphosphatase (EC 3.6.1.1), encoded by WP_012400365.1 or WP_012401554.1 or WP_012405738.1.
- H2O + Inorganic triphosphate → H+ + Phosphate + Diphosphate in the cytosol. Inorganic triphosphatase (EC 3.6.1.25), encoded by WP_012400365.1 or WP_012405738.1.
- CO2 + H2O + Phosphoenolpyruvate → H+ + Oxaloacetate + Phosphate in the cytosol. Phosphoenolpyruvate carboxylase (EC 4.1.1.31), encoded by WP_012401561.1 or WP_085965132.1.
- ATP + Oxaloacetate → ADP + CO2 + Phosphoenolpyruvate in the cytosol. Phosphoenolpyruvate carboxykinase (EC 4.1.1.49), encoded by WP_012399456.1.